MapMan bin: Clade-specific metabolism
Species: Vanilla planifolia
Database: MapMan bin assignment (PLAZA 5.0)
Identifier: 30
Child terms with annotated genes: Clade-specific metabolism > Brassicaceae (6)

Clade-specific metabolism > Brassicaceae (6):
- HPP92_018544
- HPP92_020921
- HPP92_018831
- HPP92_012650
- HPP92_009455
- HPP92_026397
